# Phenazine biosynthesis - Ralstonia insidiosa
KEGG pathway rin00405
Organism: Ralstonia insidiosa (Prokaryotes > Bacteria > Betaproteobacteria > Ralstonia)
Projected from a reference pathway through KEGG orthologs, so not all of it need apply to this organism.
Class: Metabolism > Biosynthesis of other secondary metabolites

[Reactions]
5-Methylphenazine-1-carboxylate => Pyocyanine. 5-Methylphenazine-1-carboxylate + NADH + Oxygen <=> Pyocyanine + NAD+ + CO2 + H2O (R11346, EC 1.14.13.218). Catalysed by 5-methylphenazine-1-carboxylate 1-monooxygenase: ACS15_0633.
Chorismate => Anthranilate. Chorismate + L-Glutamine <=> Anthranilate + Pyruvate + L-Glutamate (R00986, EC 4.1.3.27). Catalysed by anthranilate synthase component I: trpE (ACS15_3188); anthranilate synthase component II: ACS15_3189.
Phenazine-1-carboxylate => 1-Hydroxyphenazine. Phenazine-1-carboxylate + NADH + Oxygen + H+ <=> 1-Hydroxyphenazine + NAD+ + CO2 + H2O (R11578, EC 1.14.13.218). Catalysed by 5-methylphenazine-1-carboxylate 1-monooxygenase: ACS15_0633.
